L-phenylalanine biosynthesis in Thermoanaerobacter uzonensis DSM 18761

Class: Amino-acid biosynthesis. Proteins placed by automatic annotation (unreviewed entries).

Sub-pathway: phenylpyruvate from prephenate
Step 1 of 1: prephenate dehydratase (EC 4.2.1.51). Genes: pheA (SAMN02745195_01579, A0A1M4XYK6)
  prephenate + H(+) = 3-phenylpyruvate + CO2 + H2O [RHEA:21648]
